sulfoquinovosyl diacylglycerol biosynthesis

Organism: Linum usitatissimum
Source: FlaxCyc enzyme list, placed on PMN pathways by enzyme name (computationally predicted pathway/genome database)

Steps:
1. UDP-α-D-glucose + sulfite + H+ => UDP-α-D-sulfoquinovopyranose + H2O (EC 3.13.1.1; RXN-1223)
   enzyme: UDP-sulfoquinovose synthase, encoded by LUS10013513.G, LUS10032973.G, LUS10024985.G
2. UDP-α-D-sulfoquinovopyranose + a 1,2-diacyl-sn-glycerol => a 1,2-diacyl-3-(6-sulfo-α-D-quinovosyl)-sn-glycerol + UDP + H+ (EC 2.4.1; RXN-1224)
   enzyme: sulfoquinovosyldiacylglycerol synthase, encoded by LUS10040757.G, LUS10004832.G, LUS10002499.G

Genes (6): LUS10013513.G, LUS10032973.G, LUS10024985.G, LUS10040757.G, LUS10004832.G, LUS10002499.G

Identifier: PWYQT-4427
Synonyms: SQDG biosynthesis
Pathway class: Fatty Acid and Lipid Biosynthesis
Evidence in the reference record: computational

Summary (from the reference record of this pathway):
Photosynthetic membranes, such as plant chloroplast membranes, need a certain amount of anionic lipids for their proper function. These anionic lipids can be either provided as phospholipids (i.e. phosphatidylglycerol) or sulfolipids (i.e. sulfoquinovosyldiacylglycerol or SQDG). SQDG is also classified as a glycolipid. However the characteristic structure of SQDG is the unique head group constituent sulfoquinovose, which is a derivative of glucose where 6-hydroxy is replaced by sulfonate. The synthesis of SQDG is not crucial under normal growth condition. It only becomes important when phosphate is limited[PMID 9465123]. Under such conditions, the increase of SQDG levels compensates the decrease of phospholipids and ensures a constant proportion of anionic lipids in chloroplast membranes [PMID 14675442].
